Pathway: Prodigiosin biosynthesis - Citrifermentans bemidjiense
KEGG pathway gbm00333
Organism: Citrifermentans bemidjiense (Prokaryotes > Bacteria > Thermodesulfobacteriota > Citrifermentans)
Projected from a reference pathway through KEGG orthologs, so not all of it need apply to this organism.
Class: Metabolism > Biosynthesis of other secondary metabolites

Prodiginines are red-pigmented natural antibiotics that are produced as secondary metabolites and have received renewed attention because of potential clinical interests. In Serratia sp. or actinomycetes such as Streptomyces coelicolor, the tripyrrole molecules of prodigiosin and undecylprodigiosin are formed by the condensation of 4-methoxy-2,2'-bipyrrole-5-carbaldehyde and either 2-methyl-3-n-amyl-pyrrole or 2-undecylpyrrole. The Serratia pig gene cluster and the Streptomyces red gene cluster responsible for these biosynthesis pathways have been identified.

Reactions:
- L-Proline => L-Prolyl-[pcp]. L-Proline + Peptidyl-carrier protein + ATP <=> L-Prolyl-[pcp] + AMP + Diphosphate (R06746, EC 6.2.1.53). Catalysed by L-proline---[L-prolyl-carrier protein] ligase: Gbem_0542.
- L-Prolyl-[pcp] => Pyrrole-2-carbonyl-[pcp]. L-Prolyl-[pcp] + 2 Electron-transferring flavoprotein <=> Pyrrole-2-carbonyl-[pcp] + 2 Reduced electron-transferring flavoprotein (R06747, EC 1.3.8.14). Catalysed by L-prolyl-PCP dehydrogenase: Gbem_0543.
- Malonyl-CoA => Dodecanoyl-[acyl-carrier protein]. Malonyl-CoA + Acetyl-CoA <=> Dodecanoyl-[acyl-carrier protein] (R11671). Catalysed by 3-oxoacyl-[acyl-carrier protein] reductase: fabG-3 (Gbem_1433), fabG-2 (Gbem_3106); enoyl-[acyl-carrier protein] reductase I: fabI (Gbem_2814); [acyl-carrier-protein] S-malonyltransferase: fabD (Gbem_3107).
